Organism: Spirodela polyrhiza
Source: MapMan bin assignment (MapMan store resource 545)

Genes assigned to this bin (12):
spipo14g0035800, spipo14g0053200, spipo19g0017100, spipo1g0123200, spipo1g0123300, spipo1g0123400, spipo1g0123500, spipo1g0124100, spipo7g0012400, spipo8g0056700, spipo8g0056800, spipo8g0062500

MapMan bin: Protein modification > phosphorylation > TKL protein kinase superfamily > protein kinase (DUF26)
Identifier: 18.4.1.17
Parent bin: Protein modification > phosphorylation > TKL protein kinase superfamily
